Organism: Muribaculum gordoncarteri. Proteins placed by automatic annotation (unreviewed entries).

Sub-pathway: 1-deoxy-D-xylulose 5-phosphate from D-glyceraldehyde 3-phosphate and pyruvate
Step 1 of 1: 1-deoxy-D-xylulose-5-phosphate synthase (EC 2.2.1.7). Genes: dxs (E7746_03415, A0A4P7VHG2)
  D-glyceraldehyde 3-phosphate + pyruvate + H(+) = 1-deoxy-D-xylulose 5-phosphate + CO2 [RHEA:12605]

Pathway: 1-deoxy-D-xylulose 5-phosphate biosynthesis (metabolic intermediate biosynthesis) in Muribaculum gordoncarteri.
